Polypeptide chain elongation in Chryseobacterium cheonjiense

Class: Protein biosynthesis. Proteins placed by automatic annotation (unreviewed entries).

Other members. Genes: efp (HHL20_01550, A0A7Y0FHA6)
